Glycerol degradation via glycerol kinase pathway in Nesterenkonia sphaerica

Class: Polyol metabolism. Proteins placed by automatic annotation (unreviewed entries).

Sub-pathway: sn-glycerol 3-phosphate from glycerol
Step 1 of 1: glycerol kinase (EC 2.7.1.30). Genes: glpK (FEF27_12230, A0A5R8ZZD4)
  glycerol + ATP = sn-glycerol 3-phosphate + ADP + H(+) [RHEA:21644]
